L-proline degradation

Organism: Zea mays Il14H
Source: MaizeGDB_E2P2_Il14H E2P2 pathway table (computationally predicted pathway/genome database)

Steps:
1. an electron-transfer quinone + L-proline [in] => an electron-transfer quinol + H+ [in] + (S)-1-pyrroline-5-carboxylate [in] (EC 1.5.5.2; RXN-14903; location: inner membrane (sensu Gram-negative Bacteria))
   enzyme: proline dehydrogenase, encoded by Zm00028ab022950, Zm00028ab056460, Zm00028ab401830
2. H+ + H2O + (S)-1-pyrroline-5-carboxylate <=> L-glutamate 5-semialdehyde (SPONTPRO-RXN; spontaneous)
3. L-glutamate 5-semialdehyde + H2O + NAD+ => L-glutamate + NADH + 2 H+ (EC 1.2.1.88; RXN-14116)
   enzyme: L-glutamate gamma-semialdehyde dehydrogenase, encoded by Zm00028ab141040, Zm00028ab189600, Zm00028ab297320, Zm00028ab301930, Zm00028ab356750, Zm00028ab377330, Zm00028ab430650

Genes (10): Zm00028ab022950, Zm00028ab056460, Zm00028ab401830, Zm00028ab141040, Zm00028ab189600, Zm00028ab297320, Zm00028ab301930, Zm00028ab356750, Zm00028ab377330, Zm00028ab430650

Identifier: PROUT-PWY
Synonyms: L-proline utilization
Pathway class: L-proline Degradation
Evidence in the reference record: experimental

Summary (from the reference record of this pathway):
Like in other organisms, proline degradation in plants is catalyzed by sequential actions of two enzymes, proline dehydrogenase 1 and 1-pyrroline-5-carboxylate dehydrogenase. The cofactor of the former is unknown, whereas 1-pyrroline-5-carboxylate dehydrogenase uses both NAD+ and NADP+ as a cofactor, with a preference for NAD+. Both enzymes are localized in the mitochondria [PMID 12223682].
